Organism: Propioniferax innocua. Proteins placed by automatic annotation (unreviewed entries).

Sub-pathway: (S)-lactate from pyruvate
Step 1 of 1: L-lactate dehydrogenase (EC 1.1.1.27). Genes: ldh (FB460_0911, A0A542ZRZ4)
  (S)-lactate + NAD(+) = pyruvate + NADH + H(+) [RHEA:23444]

Pathway: pyruvate fermentation to lactate (fermentation) in Propioniferax innocua.
